A KEGG organism pathway
Organism: Methanospirillum purgamenti (Prokaryotes > Archaea > Methanobacteriota > Methanospirillum)
Genes are placed on KEGG's reference pathway by orthology. The organism may not use every step.

[Reactions]
- 3-Ketoglutaryl-[acp] methyl ester => 3-Hydroxyglutaryl-[acp] methyl ester. 3-Ketoglutaryl-[acp] methyl ester + NADPH + H+ <=> 3-Hydroxyglutaryl-[acp] methyl ester + NADP+ (R10116, EC 1.1.1.100). Catalysed by 3-oxoacyl-[acyl-carrier protein] reductase: KHC33_00950, KHC33_00955.
- 3-Ketopimeloyl-[acp] methyl ester => 3-Hydroxypimeloyl-[acp] methyl ester. 3-Ketopimeloyl-[acp] methyl ester + NADPH + H+ <=> 3-Hydroxypimeloyl-[acp] methyl ester + NADP+ (R10120, EC 1.1.1.100). Catalysed by 3-oxoacyl-[acyl-carrier protein] reductase: KHC33_00950, KHC33_00955.
- Biotin => Biotinyl-5'-AMP. ATP + Biotin <=> Diphosphate + Biotinyl-5'-AMP (R01074, EC 6.3.4.15). Catalysed by BirA family transcriptional regulator, biotin operon repressor / biotin---[acetyl-CoA-carboxylase] ligase: KHC33_00805.
- Biotinyl-5'-AMP => Holo-[carboxylase]. Biotinyl-5'-AMP + Apo-[carboxylase] <=> AMP + Holo-[carboxylase] (R05145, EC 6.3.4.15). Catalysed by BirA family transcriptional regulator, biotin operon repressor / biotin---[acetyl-CoA-carboxylase] ligase: KHC33_00805.

This pathway is Biotin metabolism - Methanospirillum purgamenti.
KEGG pathway mrtj00780
Class: Metabolism > Metabolism of cofactors and vitamins
